1-deoxy-D-xylulose 5-phosphate biosynthesis in Methylobacterium radiotolerans JCM 2831

Class: Metabolic intermediate biosynthesis. Proteins placed by automatic annotation (unreviewed entries).

Sub-pathway: 1-deoxy-D-xylulose 5-phosphate from D-glyceraldehyde 3-phosphate and pyruvate
Step 1 of 1: 1-deoxy-D-xylulose-5-phosphate synthase (EC 2.2.1.7). Genes: dxs (Mrad2831_3459, B1LTR7), dxs (Mrad2831_3992, B1M055)
  D-glyceraldehyde 3-phosphate + pyruvate + H(+) = 1-deoxy-D-xylulose 5-phosphate + CO2 [RHEA:12605]
